D-glucarate degradation in Pseudomonas fildesensis

Class: Carbohydrate acid metabolism. Proteins placed by automatic annotation (unreviewed entries).

Sub-pathway: 2,5-dioxopentanoate from D-glucarate
Step 1 of 2: glucarate dehydratase (EC 4.2.1.40). Genes: gudD (ACR52_26910, A0A0J8FW07)
  D-glucarate = 5-dehydro-4-deoxy-D-glucarate + H2O [RHEA:14573]
Step 2 of 2: 5-dehydro-4-deoxyglucarate dehydratase (EC 4.2.1.41). Genes: ACR52_28610 (A0A0J8FUI9), ACR52_11300 (A0A0J8FYF6)
  5-dehydro-4-deoxy-D-glucarate + H(+) = 2,5-dioxopentanoate + CO2 + H2O [RHEA:24608]
